Natural killer cell mediated cytotoxicity - Symphalangus syndactylus (siamang)
KEGG pathway ssyn04650
Organism: Symphalangus syndactylus (siamang) (Eukaryotes > Animals > Mammals > Primates)
The steps and any description are KEGG's general ones. This genome's genes are matched to them by orthology.
Class: Organismal Systems > Immune system

## Interactions and regulation (reference wiring, genes placed by orthology)
* Key: -> activation, -| inhibition, => induced expression, =| repressed expression, --- binding, -+- dissociation, ..> indirect effect, -/- lost interaction, ... state change.
* KLRD1 -> PTPN6; PTPN11
* PTPN11 -| VAV1/VAV2/VAV3; LCP2; LAT/LAT2 (dephosphorylation)
* LCP2 -> GRB2
* GRB2 -> SOS1/SOS2
* SOS1/SOS2 -> HRAS/KRAS/NRAS
* HRAS/KRAS/NRAS -> BRAF/RAF1/ARAF
* BRAF/RAF1/ARAF -> MAP2K1/MAP2K2 (phosphorylation)
* MAP2K1/MAP2K2 -> MAPK1/MAPK3 (phosphorylation)
* MAPK1/MAPK3 ..> TNF; CSF2; IFNG
* IFNG -> IFNGR1/IFNGR2; IFNAR1 group (IFNAR1, IFNAR2, IFNGR1, IFNGR2)
* IFNAR1 group ..> TNFSF10
* TNFSF10 -> TNFRSF10B/TNFRSF10A
* VAV1/VAV2/VAV3 -> RAC1/RAC2/RAC3
* RAC1/RAC2/RAC3 -> PAK1
* PAK1 -> MAP2K1/MAP2K2 (phosphorylation)
* LAT/LAT2 -> GRB2
* PTPN6 -| VAV1/VAV2/VAV3; LCP2; LAT/LAT2 (dephosphorylation)
* ICAM1/ICAM2 -> the complex of ITGAL + ITGB2
* ICAM1/ICAM2 -> the complex of ITGB2 + ITGAL
* the complex of ITGB2 + ITGAL -> PTK2B; VAV1/VAV2/VAV3
* PTK2B -> RAC1/RAC2/RAC3
* LCK -> TYROBP (phosphorylation)
* TYROBP -> ZAP70; SYK
* TYROBP --- the complex of KLRD1 + KLRC2/129483369 [KLRC2_3]; NCR2
* SYK -> PIK3CD group (PIK3CD, PIK3CB, PIK3CA, PIK3R2, PIK3R1, PIK3R3); SHC1 group (SHC1, SHC2, SHC3, SHC4)
* SYK -> LCP2; LAT/LAT2; LAT (phosphorylation)
* SHC1 group -> GRB2
* PIK3CD group -> RAC1/RAC2/RAC3
* LAT -> GRB2; PLCG1/PLCG2
* ZAP70 -> PIK3CD group; SHC1 group
* ZAP70 -> LCP2; LAT/LAT2; LAT (phosphorylation)
* SH3BP2 --- VAV1/VAV2/VAV3; PLCG1/PLCG2
* PLCG1/PLCG2 -> VAV1/VAV2/VAV3
* FYN -> TYROBP; FCER1G; CD247 (phosphorylation)
* CD247 -> ZAP70; SYK
* CD247 --- NCR1; 134734469 [FCGR3]; NCR3
* FCER1G -> ZAP70; SYK
* FCER1G --- NCR1; 134734469 [FCGR3]; NCR3
* RAET1E -> KLRK1
* MICB -> KLRK1
* ULBP3 group (ULBP3, 129475216 [ULBP], 129475219 [ULBP], 129475224 [ULBP]) -> KLRK1
* CD48 -> CD244
* CD244 -> SH2D1B; SH2D1A; LAT
* SH2D1A -> FYN
* FYN -> CD244 (phosphorylation)
* HCST -> PLCG1/PLCG2; PIK3CD group; GRB2
* HCST --- KLRK1
* PPP3CB group (PPP3CB, PPP3CC, PPP3CA, PPP3R1, PPP3R2) -> NFATC2/NFATC1 (dephosphorylation)
* NFATC2/NFATC1 ..> TNF; CSF2
* IFNG group (IFNG, IFNA6, IFNB1, 129490328 [IFNA], 129490329 [IFNA], 129490331 [IFNA], 129490333 [IFNA], 129490334 [IFNA], 129490335 [IFNA], 129490336 [IFNA], 129490337 [IFNA], 129490338 [IFNA], 129490339 [IFNA]) -> IFNAR1 group
* 129489283 [GZMB] -> CASP3; BID

## Genes
* PIK3CD (129472333): (RefSeq) phosphatidylinositol 4,5-bisphosphate 3-kinase catalytic subunit delta isoform isoform X3 [K00922; EC 2.7.1.153]
* PIK3CB (129491246): (RefSeq) phosphatidylinositol 4,5-bisphosphate 3-kinase catalytic subunit beta isoform isoform X1 [K00922; EC 2.7.1.153]
* PIK3CA (134733102): (RefSeq) phosphatidylinositol 4,5-bisphosphate 3-kinase catalytic subunit alpha isoform isoform X1 [K00922; EC 2.7.1.153]
* PLCG1 (129474522): (RefSeq) 1-phosphatidylinositol 4,5-bisphosphate phosphodiesterase gamma-1 isoform X3 [K01116; EC 3.1.4.11]
* 129489283: granzyme B [K01353; EC 3.4.21.79]
* CASP3 (129481304): caspase 3 [K02187; EC 3.4.22.56]
* PIK3R2 (129460949): (RefSeq) phosphatidylinositol 3-kinase regulatory subunit beta [K02649]
* PIK3R1 (129467232): (RefSeq) phosphatidylinositol 3-kinase regulatory subunit alpha isoform X1 [K02649]
* PIK3R3 (129469116): (RefSeq) phosphatidylinositol 3-kinase regulatory subunit gamma isoform X1 [K02649]
* PRKCA (129462898): (RefSeq) protein kinase C alpha type isoform X1 [K02677; EC 2.7.11.13]
* HRAS (129471483): (RefSeq) GTPase HRas isoform X2 [K02833]
* SOS1 (129463149): son of sevenless [K03099]
* SOS2 (129487914): son of sevenless [K03099]
* TNF (129473430): tumor necrosis factor superfamily, member 2 [K03156]
* PPP3CB (129481018): serine/threonine-protein phosphatase 2B catalytic subunit [K04348; EC 3.1.3.16]
* PPP3CC (129491385): serine/threonine-protein phosphatase 2B catalytic subunit [K04348; EC 3.1.3.16]
* PPP3CA (129492063): serine/threonine-protein phosphatase 2B catalytic subunit [K04348; EC 3.1.3.16]
* GRB2 (129461542): (RefSeq) growth factor receptor-bound protein 2 isoform X1 [K04364]
* BRAF (129485081): B-Raf proto-oncogene serine/threonine-protein kinase [K04365; EC 2.7.11.1]
* RAF1 (129471104): RAF proto-oncogene serine/threonine-protein kinase [K04366; EC 2.7.11.1]
* MAP2K1 (129482364): mitogen-activated protein kinase kinase 1 [K04368; EC 2.7.12.2]
* MAP2K2 (129466637): mitogen-activated protein kinase kinase 2 [K04369; EC 2.7.12.2]
* MAPK1 (129467682): mitogen-activated protein kinase 1/3 [K04371; EC 2.7.11.24]
* MAPK3 (129492526): mitogen-activated protein kinase 1/3 [K04371; EC 2.7.11.24]
* FASLG (134734793): tumor necrosis factor ligand superfamily member 6 [K04389]
* RAC1 (129489573): (RefSeq) ras-related C3 botulinum toxin substrate 1 isoform X2 [K04392]
* PAK1 (129484659): (RefSeq) serine\/threonine-protein kinase PAK 1 isoform X1 [K04409; EC 2.7.11.1]
* NFATC1 (129491438): nuclear factor of activated T-cells, cytoplasmic 1 [K04446]
* IFNG (129459762): interferon gamma [K04687]
* TNFSF10 (134733082): tumor necrosis factor ligand superfamily member 10 [K04721]
* TNFRSF10B (129491395): tumor necrosis factor receptor superfamily member 10A/B [K04722]
* TNFRSF10A (129491406): tumor necrosis factor receptor superfamily member 10A/B [K04722]
* BID (129468118): BH3 interacting domain death agonist [K04726]
* IFNAR1 (129482939): interferon receptor 1 [K05130]
* IFNAR2 (129482940): interferon receptor 2 [K05131]
* IFNGR1 (129474134): interferon gamma receptor 1 [K05132]
* IFNGR2 (129482941): interferon gamma receptor 2 [K05133]
* 129490328: interferon alpha [K05414]
* 129490329: interferon alpha [K05414]
* IFNA6 (129490330): interferon alpha [K05414]
* 129490331: interferon alpha [K05414]
* 129490333: interferon alpha [K05414]
* 129490334: interferon alpha [K05414]
* 129490335: interferon alpha [K05414]
* 129490336: interferon alpha [K05414]
* 129490337: interferon alpha [K05414]
* 129490338: interferon alpha [K05414]
* 129490339: interferon alpha [K05414]
* IFNB1 (129490755): interferon beta [K05415]
* CSF2 (129493023): granulocyte-macrophage colony-stimulating factor [K05427]
* PTPN6 (129483454): tyrosine-protein phosphatase non-receptor type 6 [K05697; EC 3.1.3.48]
* FYN (129472201): (RefSeq) tyrosine-protein kinase Fyn isoform X1 [K05703; EC 2.7.10.2]
* ITGAL (129493090): integrin alpha L [K05718]
* VAV1 (129461227): guanine nucleotide exchange factor VAV [K05730]
* VAV2 (129478712): guanine nucleotide exchange factor VAV [K05730]
* VAV3 (134733768): guanine nucleotide exchange factor VAV [K05730]
* SYK (129479224): spleen tyrosine kinase [K05855; EC 2.7.10.2]
* LCK (129469198): lymphocyte cell-specific protein tyrosine kinase [K05856; EC 2.7.10.2]
* PLCG2 (129493473): (RefSeq) 1-phosphatidylinositol 4,5-bisphosphate phosphodiesterase gamma-2 isoform X1 [K05859; EC 3.1.4.11]
* PTK2B (129491434): focal adhesion kinase 2 [K05871; EC 2.7.10.2]
* PPP3R1 (129462639): serine/threonine-protein phosphatase 2B regulatory subunit [K06268]
* PPP3R2 (129479089): serine/threonine-protein phosphatase 2B regulatory subunit [K06268]
* SHC1 (134734366): SHC-transforming protein 1 [K06279]
* CD247 (134734005): CD3Z antigen, zeta polypeptide [K06453]
* 134734469: LOW QUALITY PROTEIN: low affinity immunoglobulin gamma Fc region receptor III-A-like [K06463]
* ITGB2 (129483097): (RefSeq) integrin beta-2 isoform X1 [K06464]
* CD48 (134734453): CD48 antigen [K06479]
* ICAM1 (129460413): intercellular adhesion molecule 1 [K06490]
* KLRD1 (129483371): killer cell lectin-like receptor subfamily D member 1 [K06516]
* ICAM2 (129470069): intercellular adhesion molecule 2 [K06523]
* CD244 (134734468): natural killer cell receptor 2B4 [K06582]
* KLRK1 (129483370): killer cell lectin-like receptor subfamily K member 1 [K06728]
* NCR1 (129460727): natural cytotoxicity triggering receptor 1 [K06741]
* NCR2 (129473324): natural cytotoxicity triggering receptor 2 [K06742]
* NCR3 (129473246): natural cytotoxicity triggering receptor 3 [K06743]
* PTPN11 (129460033): tyrosine-protein phosphatase non-receptor type 11 [K07293; EC 3.1.3.48]
* ZAP70 (129462137): tyrosine-protein kinase ZAP-70 [K07360; EC 2.7.10.2]
* LCP2 (129486026): lymphocyte cytosolic protein 2 [K07361]
* LAT (129493139): linker for activation of T cells family member 1 [K07362]
* PRF1 (129480614): perforin 1 [K07818]
* KRAS (129483245): (RefSeq) GTPase KRas [K07827]
* NRAS (134734188): (RefSeq) GTPase NRas [K07828]
* RAC2 (129467714): Ras-related C3 botulinum toxin substrate 2 [K07860]
* RAC3 (129461962): Ras-related C3 botulinum toxin substrate 3 [K07861]
* FCER1G (134734483): high affinity immunoglobulin epsilon receptor subunit gamma [K07983]
* SH3BP2 (129464477): SH3-domain binding protein 2 [K07984]
* MICB (129473041): MHC class I-related protein [K07985]
* 129475216: UL16 binding protein [K07986]
* 129475219: UL16 binding protein [K07986]
* 129475224: UL16 binding protein [K07986]
* ULBP3 (129475233): UL16 binding protein [K07986]
* RAET1E (129475238): retinoic acid early transcript 1 [K07987]
* HCST (129459875): hematopoietic cell signal transducer [K07988]
* SH2D1B (134734506): SH2 domain-containing protein 1B [K07989]
* SH2D1A (129475803): SH2 domain-containing protein 1A [K07990]
* TYROBP (129459876): TYRO protein tyrosine kinase binding protein [K07992]
* ARAF (129476389): A-Raf proto-oncogene serine/threonine-protein kinase [K08845; EC 2.7.11.1]
* NFATC2 (129474820): nuclear factor of activated T-cells, cytoplasmic 2 [K17332]
* SHC2 (129465500): SHC-transforming protein 2 [K17447]
* SHC3 (129479239): SHC-transforming protein 3 [K17448]
* SHC4 (129482743): SHC-transforming protein 4 [K17449]
* PRKCB (129457513): classical protein kinase C beta type [K19662; EC 2.7.11.13]
* PRKCG (129460671): classical protein kinase C gamma type [K19663; EC 2.7.11.13]
* KLRC2 (129483368): killer cell lectin-like receptor subfamily C2/3 [K24233]
* 129483369: killer cell lectin-like receptor subfamily C2/3 [K24233]
* LAT2 (129489771): linker for activation of T-cells family member 2 [K26356]
